L-isoleucine biosynthesis in Clostridium carboxidivorans P7

Class: Amino-acid biosynthesis. Proteins placed by automatic annotation (unreviewed entries).

Sub-pathway: 2-oxobutanoate from L-threonine
Step 1 of 1: threonine ammonia-lyase (EC 4.3.1.19). Genes: CcarbDRAFT_0234 (C6PN67)
  L-threonine = 2-oxobutanoate + NH4(+) [RHEA:22108]

Sub-pathway: L-isoleucine from 2-oxobutanoate
Step 1 of 4: acetolactate synthase (EC 2.2.1.6). Genes: CcarbDRAFT_1045 (C6PQH8), CcarbDRAFT_1046 (C6PQH9), CcarbDRAFT_2511 (C6PUP4)
  2 pyruvate + H(+) = (2S)-2-acetolactate + CO2 [RHEA:25249]
Step 2 of 4: ketol-acid reductoisomerase (NADP(+)) (EC 1.1.1.86); ketol-acid reductoisomerase [NAD(P)(+)] (EC 1.1.1.383). Genes: ilvC (CcarbDRAFT_1051, C6PQI4), ilvC (CcarbDRAFT_2512, C6PUP5)
  (2R)-2,3-dihydroxy-3-methylbutanoate + NADP(+) = (2S)-2-acetolactate + NADPH + H(+) [RHEA:22068]
  (2R,3R)-2,3-dihydroxy-3-methylpentanoate + NADP(+) = (S)-2-ethyl-2-hydroxy-3-oxobutanoate + NADPH + H(+) [RHEA:13493]
Step 3 of 4: dihydroxy-acid dehydratase (EC 4.2.1.9). Genes: ilvD (CcarbDRAFT_1953, C6PT36)
  (2R,3R)-2,3-dihydroxy-3-methylpentanoate = (S)-3-methyl-2-oxopentanoate + H2O [RHEA:27694]
  (2R)-2,3-dihydroxy-3-methylbutanoate = 3-methyl-2-oxobutanoate + H2O [RHEA:24809]
Step 4 of 4: branched-chain-amino-acid transaminase (EC 2.6.1.42). Genes: CcarbDRAFT_5132 (C6Q264)
  L-leucine + 2-oxoglutarate = 4-methyl-2-oxopentanoate + L-glutamate [RHEA:18321]
  L-isoleucine + 2-oxoglutarate = (S)-3-methyl-2-oxopentanoate + L-glutamate [RHEA:24801]
  L-valine + 2-oxoglutarate = 3-methyl-2-oxobutanoate + L-glutamate [RHEA:24813]
